Organism: Physcomitrium patens
Source: MapMan bin assignment (MapMan store resource 542)

Genes assigned to this bin (1):
- pp3c6_15830v3.1

MapMan bin: RNA processing > pre-RNA splicing > spliceosome assembly and disassembly > RNA helicase activities > RNA helicase (Prp5)
Identifier: 16.1.5.1.2
Parent bin: RNA processing > pre-RNA splicing > spliceosome assembly and disassembly > RNA helicase activities
